RNA biosynthesis > DNA-dependent RNA polymerase complexes > RNA polymerase II complex > subunit NRPB2
Chenopodium quinoa, MapMan bin assignment (MapMan store resource 546)

Identifier: 15.1.2.2
Parent bin: RNA biosynthesis > DNA-dependent RNA polymerase complexes > RNA polymerase II complex

Genes assigned to this bin (2):
- aur62014817-ra
- aur62017013-ra
